Organism: Coffea canephora
Source: MapMan bin assignment (PLAZA 5.0)

Genes assigned to this bin (6):
Cc02_g00740, Cc02_g36120, Cc06_g08910, Cc06_g21380, Cc06_g21390, Cc06_g21400

MapMan bin: Protein homeostasis > protein quality control > ribosome-associated chaperone activities > NAC chaperone heterodimer > subunit alpha
Identifier: 19.1.2.1.1
Parent bin: Protein homeostasis > protein quality control > ribosome-associated chaperone activities > NAC chaperone heterodimer
